1,6-anhydro-N-acetylmuramate degradation in Granulibacter bethesdensis CGDNIH1

Class: Amino-sugar metabolism. Proteins placed by automatic annotation (unreviewed entries).

Member: anhydro-N-acetylmuramic acid kinase (EC 2.7.1.170). Genes: anmK (GbCGDNIH1_1947, Q0BQQ8)
  1,6-anhydro-N-acetyl-beta-muramate + ATP + H2O = N-acetyl-D-muramate 6-phosphate + ADP + H(+) [RHEA:24952]
